Ubiquinone biosynthesis in Crocodylus porosus

Class: Cofactor biosynthesis. Proteins placed by automatic annotation (unreviewed entries).

Member: 2-methoxy-6-polyprenyl-1,4-benzoquinol methylase (EC 2.1.1.201). Genes: COQ5 (A0A7M4EBZ3)
  a 2-methoxy-6-(all-trans-polyprenyl)benzene-1,4-diol + S-adenosyl-L-methionine = a 5-methoxy-2-methyl-3-(all-trans-polyprenyl)benzene-1,4-diol + S-adenosyl-L-homocysteine + H(+) [RHEA:28286]
Member: 3-demethylubiquinol 3-O-methyltransferase (EC 2.1.1.64); polyprenyldihydroxybenzoate methyltransferase (EC 2.1.1.114). Genes: COQ3 (A0A7M4DUX5)
  a 3-demethylubiquinol + S-adenosyl-L-methionine = a ubiquinol + S-adenosyl-L-homocysteine + H(+) [RHEA:44380]
  a 3-demethylubiquinone + S-adenosyl-L-methionine = a ubiquinone + S-adenosyl-L-homocysteine [RHEA:81215]
  a 3,4-dihydroxy-5-(all-trans-polyprenyl)benzoate + S-adenosyl-L-methionine = a 4-hydroxy-3-methoxy-5-(all-trans-polyprenyl)benzoate + S-adenosyl-L-homocysteine + H(+) [RHEA:44452]
Member: 4-hydroxybenzoate polyprenyltransferase (EC 2.5.1.39). Genes: COQ2 (A0A7M4F440)
  an all-trans-polyprenyl diphosphate + 4-hydroxybenzoate = a 4-hydroxy-3-(all-trans-polyprenyl)benzoate + diphosphate [RHEA:44504]
  all-trans-decaprenyl diphosphate + 4-hydroxybenzoate = 4-hydroxy-3-(all-trans-decaprenyl)benzoate + diphosphate [RHEA:44564]
  all-trans-nonaprenyl diphosphate + 4-hydroxybenzoate = 4-hydroxy-3-(all-trans-nonaprenyl)benzoate + diphosphate [RHEA:17709]
Member: 4-hydroxybenzoate polyprenyltransferase (EC 2.5.1.39). Genes: UBIAD1 (A0A7M4EAT2)
  all-trans-decaprenyl diphosphate + 4-hydroxybenzoate = 4-hydroxy-3-(all-trans-decaprenyl)benzoate + diphosphate [RHEA:44564]
  menadiol + (2E,6E,10E)-geranylgeranyl diphosphate = menaquinol-4 + diphosphate [RHEA:74083]
Member: 3-demethoxyubiquinol 3-hydroxylase (EC 1.14.99.60). Genes: COQ7 (A0A7M4EIT3)
  a 5-methoxy-2-methyl-3-(all-trans-polyprenyl)benzene-1,4-diol + AH2 + O2 = a 3-demethylubiquinol + A + H2O [RHEA:50908]
Member: 4-hydroxy-3-methoxy-5-polyprenylbenzoate decarboxylase (EC 4.1.1.130). Genes: COQ4 (A0A7M4DVK3)
  a 4-hydroxy-3-methoxy-5-(all-trans-polyprenyl)benzoate + H(+) = a 2-methoxy-6-(all-trans-polyprenyl)phenol + CO2 [RHEA:81179]
Other members. Genes: COQ8A (A0A7M4E5X3), COQ9 (A0A7M4G0U3)
